Organism: Catharanthus roseus. Proteins placed by automatic annotation (unreviewed entries).

Other members. Genes: A0A068C8B7, A0A068CDC9, A0A0P0CFU9, A0A0P0CJ87, A0A126X2G0, A0A126X2G1

Pathway: protein ubiquitination (protein modification) in Catharanthus roseus.
